Organism: Nocardia terpenica. Proteins placed by automatic annotation (unreviewed entries).

Sub-pathway: 2,5-dioxopentanoate from D-glucarate
Step 2 of 2: 5-dehydro-4-deoxyglucarate dehydratase (EC 4.2.1.41). Genes: AWN90_38990 (A0A164JNI9)
  5-dehydro-4-deoxy-D-glucarate + H(+) = 2,5-dioxopentanoate + CO2 + H2O [RHEA:24608]

Pathway: D-glucarate degradation (carbohydrate acid metabolism) in Nocardia terpenica.
